One subsystem of Hypericibacter-adhaerens (paromita98/RECONSTRUCTION-OF-GENOME-SCALE-METABOLIC-MODEL), a genome-scale metabolic model of Hypericibacter adhaerens: 6 reactions and 1 gene.

reaction | equation | compartment | EC | gene rule | PMID
ATP:NAD+ 2'-phosphotransferase | ATP + NAD → H+ + ADP + NADP | cytosol | 2.7.1.23 | NZ_CP042582_1_3963143_3963841 | -
NAD kinase (GTP) | NAD + GTP → H+ + NADP + GDP | cytosol | 2.7.1.23 | NZ_CP042582_1_3963143_3963841 | -
NAD kinase (dATP) | NAD + dATP → H+ + NADP + dADP | cytosol | 2.7.1.23 | NZ_CP042582_1_3963143_3963841 | -
NAD kinase (dGTP) | NAD + dGTP → H+ + NADP + dGDP | cytosol | 2.7.1.23 | NZ_CP042582_1_3963143_3963841 | -
NAD kinase (dCTP) | NAD + dCTP → H+ + NADP + dCDP | cytosol | 2.7.1.23 | NZ_CP042582_1_3963143_3963841 | -
NAD kinase (dTTP) | NAD + TTP → H+ + NADP + dTDP | cytosol | 2.7.1.23 | NZ_CP042582_1_3963143_3963841 | -

Subsystem: PWY-8148